Nutrient uptake > metal homeostasis > copper > regulation > copper homeostasis co-regulator (KIN17)
Ceratophyllum demersum, MapMan bin assignment (PLAZA 5.0)

Identifier: 25.4.3.1.2
Parent bin: Nutrient uptake > metal homeostasis > copper > regulation

Genes assigned to this bin (2):
- CDE04G0801
- CDE07G1603
